Target: Cdkn2aip
Organism: Rattus norvegicus (translated from human by orthology)
Evidence: text mining, prediction, high-throughput screens or automatic expansion of pathway diagrams; not curated as such by hand
Identifier: Q5U2X0
Protein name: CDKN2A-interacting protein

Text-mined or predicted regulation:
Carf induces transcription of Cdkn2aip [ExTRI; PMID 12581788]
Transcription factors without a cited paper, each regulates transcription of Cdkn2aip: A0A8I5ZMQ8, E2f4, Egr1, Esr1, Ets1, Fos, Gata2, Hnf4a, Mitf, Prdm14, Tal1, Tfap2c [PAZAR, DoRothEA confidence D]; A6KIC0, Esr2, Etv4, Kmt2a, Tgif2, Zfx [ReMap, DoRothEA confidence D]